Terpenoid backbone biosynthesis - Yersinia aleksiciae
KEGG pathway yak00900
Organism: Yersinia aleksiciae (Prokaryotes > Bacteria > Enterobacteria > Yersinia)
Derived from the reference map by orthology, which does not show that the pathway is active here.
Class: Metabolism > Metabolism of terpenoids and polyketides

Terpenoids, also known as isoprenoids, are a large class of natural products consisting of isoprene (C5) units. There are two biosynthetic pathways, the mevalonate pathway and the non-mevalonate pathway or the MEP/DOXP pathway, for the terpenoid building blocks: isopentenyl diphosphate (IPP) and dimethylallyl diphosphate (DMAPP). The action of prenyltransferases then generates higher-order building blocks: geranyl diphosphate (GPP), farsenyl diphosphate (FPP), and geranylgeranyl diphosphate (GGPP), which are the precursors of monoterpenoids (C10), sesquiterpenoids (C15), and diterpenoids (C20), respectively. Condensation of these building blocks gives rise to the precursors of sterols (C30) and carotenoids (C40). The MEP/DOXP pathway is absent in higher animals and fungi, but in green plants the MEP/DOXP and mevalonate pathways co-exist in separate cellular compartments. The MEP/DOXP pathway, operating in the plastids, is responsible for the formation of essential oil monoterpenes and linalyl acetate, some sesquiterpenes, diterpenes, and carotenoids and phytol. The mevalonate pathway, operating in the cytosol, gives rise to triterpenes, sterols, and most sesquiterpenes.

C5 isoprenoid biosynthesis, non-mevalonate pathway (module M00096, partly present)
(1) D-Glyceraldehyde 3-phosphate + Pyruvate <=> 1-Deoxy-D-xylulose 5-phosphate. Pyruvate + D-Glyceraldehyde 3-phosphate <=> 1-Deoxy-D-xylulose 5-phosphate + CO2 (R05636, EC 2.2.1.7). Catalysed by 1-deoxy-D-xylulose-5-phosphate synthase: ACZ76_13915.
(2) 1-Deoxy-D-xylulose 5-phosphate => 2-C-Methyl-D-erythritol 4-phosphate. 2-C-Methyl-D-erythritol 4-phosphate + NADP+ <=> 1-Deoxy-D-xylulose 5-phosphate + NADPH + H+ (R05688, EC 1.1.1.267). Catalysed by 1-deoxy-D-xylulose-5-phosphate reductoisomerase: ACZ76_04630.
(3) 2-C-Methyl-D-erythritol 4-phosphate => 4-(Cytidine 5'-diphospho)-2-C-methyl-D-erythritol. 2-C-Methyl-D-erythritol 4-phosphate + CTP <=> 4-(Cytidine 5'-diphospho)-2-C-methyl-D-erythritol + Diphosphate (R05633, EC 2.7.7.60). Catalysed by 2-C-methyl-D-erythritol 4-phosphate cytidylyltransferase: ACZ76_12975.
(4) 4-(Cytidine 5'-diphospho)-2-C-methyl-D-erythritol => 2-Phospho-4-(cytidine 5'-diphospho)-2-C-methyl-D-erythritol. Reaction R05634. No gene is listed for this step.
(5) 2-Phospho-4-(cytidine 5'-diphospho)-2-C-methyl-D-erythritol => 2-C-Methyl-D-erythritol 2,4-cyclodiphosphate. 2-Phospho-4-(cytidine 5'-diphospho)-2-C-methyl-D-erythritol <=> 2-C-Methyl-D-erythritol 2,4-cyclodiphosphate + CMP (R05637, EC 4.6.1.12). Catalysed by 2-C-methyl-D-erythritol 2,4-cyclodiphosphate synthase: ispF (ACZ76_12980).
(6) 2-C-Methyl-D-erythritol 2,4-cyclodiphosphate => 1-Hydroxy-2-methyl-2-butenyl 4-diphosphate. 2-C-Methyl-D-erythritol 2,4-cyclodiphosphate + 2 Reduced ferredoxin <=> 1-Hydroxy-2-methyl-2-butenyl 4-diphosphate + H2O + 2 Oxidized ferredoxin (R08689, EC 1.17.7.1). Catalysed by (E)-4-hydroxy-3-methylbut-2-enyl-diphosphate synthase: ACZ76_03735. Alternatively: 1-Hydroxy-2-methyl-2-butenyl 4-diphosphate + H2O + Oxidized flavodoxin <=> 2-C-Methyl-D-erythritol 2,4-cyclodiphosphate + Reduced flavodoxin (R10859, EC 1.17.7.3). Catalysed by (E)-4-hydroxy-3-methylbut-2-enyl-diphosphate synthase: ACZ76_03735.
(7) 1-Hydroxy-2-methyl-2-butenyl 4-diphosphate => Isopentenyl diphosphate. 1-Hydroxy-2-methyl-2-butenyl 4-diphosphate + 2 Reduced ferredoxin + 2 H+ <=> Isopentenyl diphosphate + 2 Oxidized ferredoxin + H2O (R05884, EC 1.17.7.4). Catalysed by 4-hydroxy-3-methylbut-2-en-1-yl diphosphate reductase: ispH (ACZ76_12240).
(8) Isopentenyl diphosphate <=> Dimethylallyl diphosphate. Reaction R01123. No gene is listed for this step.

C10-C20 isoprenoid biosynthesis, bacteria (module M00364, partly present)
(1) Dimethylallyl diphosphate + Isopentenyl diphosphate => Geranyl diphosphate. Dimethylallyl diphosphate + Isopentenyl diphosphate <=> Diphosphate + Geranyl diphosphate (R01658, EC 2.5.1.1). Catalysed by farnesyl diphosphate synthase: ACZ76_13920.
(2) Geranyl diphosphate + Isopentenyl diphosphate => trans,trans-Farnesyl diphosphate. Geranyl diphosphate + Isopentenyl diphosphate <=> Diphosphate + trans,trans-Farnesyl diphosphate (R02003, EC 2.5.1.10). Catalysed by farnesyl diphosphate synthase: ACZ76_13920.
(3) trans,trans-Farnesyl diphosphate + Isopentenyl diphosphate => Geranylgeranyl diphosphate. Reaction R02061. No gene is listed for this step.

Further reactions
- trans-Anhydromevalonate 5-phosphate => Isopentenyl phosphate. trans-Anhydromevalonate 5-phosphate <=> Isopentenyl phosphate + CO2 (R12895, EC 4.1.1.126). Catalysed by flavin prenyltransferase: ACZ76_02620.
- 1-Hydroxy-2-methyl-2-butenyl 4-diphosphate => Dimethylallyl diphosphate. Dimethylallyl diphosphate + 2 Oxidized ferredoxin + H2O <=> 1-Hydroxy-2-methyl-2-butenyl 4-diphosphate + 2 Reduced ferredoxin + 2 H+ (R08210, EC 1.17.7.4). Catalysed by 4-hydroxy-3-methylbut-2-en-1-yl diphosphate reductase: ispH.
- trans,trans-Farnesyl diphosphate => di-trans,poly-cis-Undecaprenyl diphosphate. trans,trans-Farnesyl diphosphate + 8 Isopentenyl diphosphate <=> di-trans,poly-cis-Undecaprenyl diphosphate + 8 Diphosphate (R06447, EC 2.5.1.31). Catalysed by undecaprenyl diphosphate synthase: ACZ76_04625.
- trans,trans-Farnesyl diphosphate => all-trans-Octaprenyl diphosphate. trans,trans-Farnesyl diphosphate + 5 Isopentenyl diphosphate <=> all-trans-Octaprenyl diphosphate + 5 Diphosphate (R09248, EC 2.5.1.90). Catalysed by octaprenyl-diphosphate synthase: ACZ76_11375.

Compounds on the reference map, across all species
Pyruvate; Acetyl-CoA; D-Glyceraldehyde 3-phosphate; Isopentenyl diphosphate; Dimethylallyl diphosphate; Acetoacetyl-CoA; Geranyl diphosphate; Geranylgeranyl diphosphate; (S)-3-Hydroxy-3-methylglutaryl-CoA; (R)-Mevalonate; trans,trans-Farnesyl diphosphate; (R)-5-Phosphomevalonate; (2E,6E)-Farnesol; (R)-5-Diphosphomevalonate; all-trans-Hexaprenyl diphosphate; cis-1,4-Polyisoprene; 2-trans,6-trans-Farnesal; all-trans-Nonaprenyl diphosphate; all-trans-Octaprenyl diphosphate; all-trans-Heptaprenyl diphosphate; Protein C-terminal S-farnesyl-L-cysteine; di-trans,poly-cis-Undecaprenyl diphosphate; Protein C-terminal S-farnesyl-L-cysteine methyl ester; Phytyl diphosphate; ditrans,polycis-Polyprenyl diphosphate; Polyprenol; 2-C-Methyl-D-erythritol 4-phosphate; 4-(Cytidine 5'-diphospho)-2-C-methyl-D-erythritol; 2-Phospho-4-(cytidine 5'-diphospho)-2-C-methyl-D-erythritol; 1-Deoxy-D-xylulose 5-phosphate; 2-C-Methyl-D-erythritol 2,4-cyclodiphosphate; 1-Hydroxy-2-methyl-2-butenyl 4-diphosphate; Isoprene; 2-cis,6-trans-Farnesyl diphosphate; all-trans-Decaprenyl diphosphate; trans,octacis-Decaprenyl diphosphate; Farnesylcysteine; 2-cis,6-cis-Farnesyl diphosphate; tritrans,heptacis-Undecaprenyl diphosphate; trans,polycis-Polyprenyl diphosphate; S-Farnesyl protein; trans,trans-Farnesyl phosphate; Isopentenyl phosphate; (R)-Mevalonate 3-phosphate; (R)-Mevalonate 3,5-bisphosphate; trans-Anhydromevalonate 5-phosphate

Related pathways
- Glycolysis / Gluconeogenesis; Ubiquinone and other terpenoid-quinone biosynthesis; Cysteine and methionine metabolism
